Organism: Medicago truncatula
Source: PlantRegMap
Method: promoter scan with the factor's binding motif, no further support

Genes with the motif in their promoter (360):
Medtr6g005580, Medtr8g102760, Medtr7g093770, Medtr4g095310, Medtr2g061380, Medtr3g102440, Medtr4g036070, Medtr7g098780, Medtr2g028270, Medtr2g082010, Medtr4g019950, Medtr5g044220, Medtr7g116620, Medtr2g043160, Medtr6g027650, Medtr5g076590, Medtr1g083145, Medtr1g079767, Medtr3g099720, Medtr3g058260, Medtr8g042000, Medtr5g056140, Medtr5g044140, Medtr6g488220, Medtr7g081220,
Medtr4g064460, Medtr3g099060, Medtr5g041580, Medtr8g064370, Medtr5g059080, Medtr7g039570, Medtr6g005460, Medtr7g068540, Medtr5g098260, Medtr1g484940, Medtr0040s0060, Medtr4g133660, Medtr8g033430, Medtr8g089530, Medtr3g035130, Medtr3g021100, Medtr8g088220, Medtr0267s0030, Medtr2g025290, Medtr8g015220, Medtr2g097600, Medtr8g083520, Medtr4g026743, Medtr3g029900, Medtr3g111940,
Medtr1g095740, Medtr2g081805, Medtr1g028610, Medtr6g087560, Medtr2g021310, Medtr5g093390, Medtr7g081700, Medtr0690s0030, Medtr4g119780, Medtr1g088660, Medtr0116s0080, Medtr6g024105, Medtr7g113480, Medtr5g087470, Medtr1g089290, Medtr4g078895, Medtr4g032815, Medtr6g012850, Medtr3g082440, Medtr3g040790, Medtr3g046670, Medtr4g134140, Medtr6g011020, Medtr7g004990, Medtr5g026910,
Medtr7g056623, Medtr0071s0010, Medtr2g097830, Medtr5g089410, Medtr0169s0020, Medtr6g463430, Medtr3g005103, Medtr2g101090, Medtr5g049520, Medtr7g113980, Medtr5g010500, Medtr3g104215, Medtr4g014580, Medtr2g104590, Medtr8g088250, Medtr4g055440, Medtr1g037100, Medtr7g039280, Medtr8g005720, Medtr3g081530, Medtr2g025280, Medtr1g072290, Medtr4g123593, Medtr8g038830, Medtr4g095280,
Medtr4g036050, Medtr2g060720, Medtr3g449650, Medtr8g092590, Medtr4g046683, Medtr5g021780, Medtr8g007385, Medtr7g103620, Medtr8g032030, Medtr4g079930, Medtr5g026700, Medtr1g021027, Medtr5g029775, Medtr8g012850, Medtr3g063520, Medtr4g037555, Medtr1g023180, Medtr6g037530, Medtr3g019025, Medtr2g449980, Medtr8g088420, Medtr2g090810, Medtr2g010110, Medtr3g112220, Medtr3g095540,
Medtr6g082950, Medtr5g088665, Medtr3g450780, Medtr2g040085, Medtr6g008790, Medtr4g130560, Medtr4g053635, Medtr4g128290, Medtr3g070810, Medtr1g052785, Medtr1g088700, Medtr1g107410, Medtr1g100900, Medtr7g083320, Medtr3g037400, Medtr3g467140, Medtr5g014420, Medtr8g055840, Medtr1g035390, Medtr7g095260, Medtr8g466930, Medtr4g048540, Medtr4g022950, Medtr1g083135, Medtr0209s0030,
Medtr4g033115, Medtr5g029460, Medtr2g062780, Medtr8g078480, Medtr4g057765, Medtr4g075150, Medtr5g067410, Medtr3g078130, Medtr1g078110, Medtr8g107500, Medtr3g093810, Medtr2g026625, Medtr2g015270, Medtr1g012840, Medtr6g013690, Medtr8g005080, Medtr3g024480, Medtr1g090090, Medtr1g077220, Medtr4g046710, Medtr8g024260, Medtr8g075790, Medtr4g132430, Medtr8g432620, Medtr3g061350,
Medtr5g026420, Medtr7g052025, Medtr3g104240, Medtr5g076380, Medtr8g067630, Medtr1g040705, Medtr5g026060, Medtr8g008750, Medtr7g053107, Medtr5g085990, Medtr4g070190, Medtr2g009760, Medtr1g045740, Medtr1g028470, Medtr4g107400, Medtr4g114670, Medtr3g010560, Medtr3g110195, Medtr3g029905, Medtr4g037165, Medtr3g435680, Medtr5g447010, Medtr3g451570, Medtr4g068453, Medtr3g087700,
Medtr5g055350, Medtr1g076130, Medtr2g437280, Medtr3g006570, Medtr1g073610, Medtr1g053050, Medtr5g077760, Medtr6g071440, Medtr8g442300, Medtr4g052380, Medtr3g462720, Medtr8g061250, Medtr8g007420, Medtr7g451340, Medtr6g039950, Medtr3g103590, Medtr5g089940, Medtr1g035090, Medtr6g052190, Medtr1g011810, Medtr7g111520, Medtr3g090670, Medtr3g104210, Medtr4g107010, Medtr0782s0010,
Medtr2g063877, Medtr2g435740, Medtr1g055045, Medtr3g008850, Medtr1g021230, Medtr5g058810, Medtr8g059490, Medtr3g102010, Medtr8g023220, Medtr7g107580, Medtr4g008150, Medtr8g023230, Medtr8g035990, Medtr8g040180, Medtr3g084110, Medtr7g083310, Medtr8g075755, Medtr8g070990, Medtr4g051615, Medtr8g445380, Medtr7g086790, Medtr4g070140, Medtr8g046210, Medtr3g058940, Medtr3g105810,
Medtr8g036030, Medtr6g027630, Medtr4g052570, Medtr3g087590, Medtr6g445180, Medtr8g071980, Medtr7g085790, Medtr6g061110, Medtr4g071000, Medtr3g034670, Medtr2g435780, Medtr5g026000, Medtr5g093400, Medtr5g037680, Medtr4g109600, Medtr5g086820, Medtr5g063720, Medtr2g098780, Medtr1142s0010, Medtr4g114105, Medtr2g047905, Medtr5g088220, Medtr4g050990, Medtr4g060705, Medtr8g011150,
Medtr6g065790, Medtr3g117990, Medtr2g438700, Medtr2g033040, Medtr1g109160, Medtr3g056180, Medtr7g108775, Medtr8g009590, Medtr4g131870, Medtr6g082930, Medtr4g104170, Medtr7g100170, Medtr3g114900, Medtr4g122620, Medtr2g093330, Medtr7g112320, Medtr2g104810, Medtr2g041610, Medtr2g060030, Medtr3g112130, Medtr3g103090, Medtr6g090140, Medtr3g104170, Medtr7g100350, Medtr7g082230,
Medtr4g013355, Medtr2g012860, Medtr3g023480, Medtr7g083790, Medtr2g068900, Medtr4g026080, Medtr1g114240, Medtr1g115530, Medtr0209s0060, Medtr2g013850, Medtr1g023660, Medtr5g065880, Medtr3g080025, Medtr2g070870, Medtr7g063170, Medtr2g033190, Medtr7g095030, Medtr2g461370, Medtr1g034410, Medtr1g011640, Medtr7g039660, Medtr8g039560, Medtr1g009140, Medtr8g072950, Medtr4g091970,
Medtr5g080330, Medtr0003s0350, Medtr7g093780, Medtr2g038220, Medtr4g053620, Medtr2g013650, Medtr1g088960, Medtr6g043630, Medtr4g122150, Medtr6g086455, Medtr0386s0020, Medtr3g031200, Medtr2g100350, Medtr2g033080, Medtr4g478140, Medtr7g045850, Medtr2g025400, Medtr1g054630, Medtr3g008840, Medtr6g022470, Medtr1g070170, Medtr1g033040, Medtr1g096980, Medtr5g087410, Medtr5g045990,
Medtr2g087390, Medtr3g104130, Medtr7g007740, Medtr6g026810, Medtr4g131880, Medtr5g007810, Medtr2g067670, Medtr5g005700, Medtr3g093790, Medtr5g031140

Regulon: Medtr5g027440 targets
